Mucin type O-glycan biosynthesis - Parasteatoda tepidariorum (common house spider)
KEGG pathway ptep00512
Organism: Parasteatoda tepidariorum (common house spider) (Eukaryotes > Animals > other Arthropods > Chelicerates)
Projected from a reference pathway through KEGG orthologs, so not all of it need apply to this organism.
Class: Metabolism > Glycan biosynthesis and metabolism

O-glycans are a class of glycans that modify serine or threonine residues of proteins. Biosynthesis of O-glycans starts from the transfer of N-acetylgalactosamine (GalNAc) to serine or threonine. The first GalNAc may be extended with sugars including galactose, N-acetylglucosamine, fucose, or sialic acid, but not mannose, glucose, or xylose. Depending on the sugars added, there are four common O-glycan core structures, cores 1 through 4, and an additional four, cores 5 though 8. Mucins are highly O-glycosylated glycoproteins ubiquitous in mucous secretions on cell surfaces and in body fluids. Mucin O-glycans can be branched, and many sugars or groups of sugars are antigenic. Important modifications of mucin O-glycans include O-acetylation of sialic acid and O-sulfation of galactose and N-acetylglucosamine.

Reactions:
* [Protein]-L-serine + UDP-N-acetyl-D-galactosamine => Tn antigen. UDP-N-acetyl-D-galactosamine + [Protein]-L-serine <=> UDP + Tn antigen (R05907, EC 2.4.1.41). Catalysed by polypeptide N-acetylgalactosaminyltransferase: 107436245, 107436472, 107436969, 107439155, 107440569, 107440681, 107443565, 107443568, 107448188, 107450008, 107453380, Pgant6 (107453765), Pgant7 (107454031), Pgant9 (107454270).
* Tn antigen => Thomsen-Friedenreich antigen. UDP-D-galactose + Tn antigen <=> UDP + Thomsen-Friedenreich antigen (R05908, EC 2.4.1.122). Catalysed by glycoprotein-N-acetylgalactosamine 3-beta-galactosyltransferase: 107444801.
